Organism: Bremerella alba. Proteins placed by automatic annotation (unreviewed entries).

Sub-pathway: 2-hydroxy-3-oxobutyl phosphate from D-ribulose 5-phosphate
Step 1 of 1: 3,4-dihydroxy-2-butanone-4-phosphate synthase (EC 4.1.99.12); GTP cyclohydrolase II (EC 3.5.4.25). Genes: ribBA (HOV93_26600, A0A7V9A7N9)
  D-ribulose 5-phosphate = (2S)-2-hydroxy-3-oxobutyl phosphate + formate + H(+) [RHEA:18457]
  GTP + 4 H2O = 2,5-diamino-6-hydroxy-4-(5-phosphoribosylamino)-pyrimidine + formate + 2 phosphate + 3 H(+) [RHEA:23704]

Sub-pathway: 5-amino-6-(D-ribitylamino)uracil from GTP
Step 2 of 4: diaminohydroxyphosphoribosylaminopyrimidine deaminase (EC 3.5.4.26); 5-amino-6-(5-phosphoribosylamino)uracil reductase (EC 1.1.1.193). Genes: ribD (HOV93_17590, A0A7V9A6S9)
  2,5-diamino-6-hydroxy-4-(5-phosphoribosylamino)-pyrimidine + H2O + H(+) = 5-amino-6-(5-phospho-D-ribosylamino)uracil + NH4(+) [RHEA:21868]
  5-amino-6-(5-phospho-D-ribitylamino)uracil + NADP(+) = 5-amino-6-(5-phospho-D-ribosylamino)uracil + NADPH + H(+) [RHEA:17845]

Sub-pathway: riboflavin from 2-hydroxy-3-oxobutyl phosphate and 5-amino-6-(D-ribitylamino)uracil
Step 1 of 2: 6,7-dimethyl-8-ribityllumazine synthase (EC 2.5.1.78). Genes: ribH (HOV93_41690, A0A7V9A8Y9)
  (2S)-2-hydroxy-3-oxobutyl phosphate + 5-amino-6-(D-ribitylamino)uracil = 6,7-dimethyl-8-(1-D-ribityl)lumazine + phosphate + 2 H2O + H(+) [RHEA:26152]

Pathway: riboflavin biosynthesis (cofactor biosynthesis) in Bremerella alba.
